pyrimidine deoxyribonucleosides salvage

Organism: Arabidopsis lyrata
Source: AlyrataCyc enzyme list, placed on PMN pathways by enzyme name (computationally predicted pathway/genome database)

Steps:
1. H+ + H2O + 2'-deoxycytidine => 2'-deoxyuridine + ammonium (EC 3.5.4.5; CYTIDEAM-RXN)
   enzyme: deoxycytidine deaminase, encoded by AL7G22810, AL7G22780, AL3G48670, AL682U10010, AL7G22740, AL7G22750, AL7G22770, AL7G22720
2. 2'-deoxyuridine + ATP => H+ + dUMP + ADP (EC 2.7.1.145, 2.7.1.21; DURIDKI-RXN)
   no enzyme is linked to this step in the database
3. a 5,10-methylenetetrahydrofolate + dUMP => dTMP + a 7,8-dihydrofolate (EC 2.1.1.45; THYMIDYLATESYN-RXN)
   enzyme: thymidylate synthase, encoded by AL7G16640, AL3G52520, AL4G10740
4. thymidine + ATP => H+ + dTMP + ADP (EC 2.7.1.145, 2.7.1.21; THYKI-RXN)
   enzyme: thymidine kinase, encoded by AL6G36790, AL6G36770, AL6G36840, AL6G34260, AL5G15070, AL5G15050, AL5G15040, AL3G19170, AL4G14350, AL5G15010, AL5G15100, AL5G15030, AL5G15060, AL5G15090, AL8G33230, AL4G14370
5. 2'-deoxycytidine + a nucleoside triphosphate => dCMP + a nucleoside diphosphate + H+ (EC 2.7.1.74; DEOXYCYTIDINE-KINASE-RXN)
   enzyme: 2'-deoxycytidine kinase, encoded by AL2G31670
   follows step 1

Genes (28): AL7G22810, AL7G22780, AL3G48670, AL682U10010, AL7G22740, AL7G22750, AL7G22770, AL7G22720, AL7G16640, AL3G52520, AL4G10740, AL6G36790, AL6G36770, AL6G36840, AL6G34260, AL5G15070, AL5G15050, AL5G15040, AL3G19170, AL4G14350, AL5G15010, AL5G15100, AL5G15030, AL5G15060, AL5G15090, AL8G33230, AL4G14370, AL2G31670

Identifier: PWY-7199
Pathway class: Pyrimidine Nucleotide Salvage
Part of: superpathway of pyrimidine deoxyribonucleoside salvage
Linked pathways: dTMP -> pyrimidine deoxyribonucleotide phosphorylation; dCMP -> pyrimidine deoxyribonucleotide phosphorylation
Evidence in the reference record: computational

Summary (from the reference record of this pathway):
General Background Deoxyribonucleotides are synthesised de novo at the diphosphate level through reduction of the 2’-hydroxyl group of the corresponding ribonucleotides (see pyrimidine deoxyribonucleotides de novo biosynthesis I). This reduction is mediated by the key enzyme ribonucleoside-diphosphate reductase. The de novo synthesis of ribonucleotides is very expensive, and organisms have adapted to salvage potential precursors from their environment. Since nucleotides can not be imported into the cell due to the negative charge of the phosphate groups, salvage is limited to free bases and nucleosides. Salvage is very important for many types of organisms and cells. It has been shown that in quiescent or terminally differentiated mammalian cells, resting in the G0 phase, ribonucleotide reductase is not produced due to a block during transcription and the cells rely on salvage for deoxyribonucleotides for DNA repair [PMID 3044582, 1696835]. Similarly, the salvage pathway is the sole provider of deoxyribonucleotides to be used in DNA repair or mitochondrial DNA replication in G1 cells. Studies with the plant Arabidopsis thaliana showed that uracil salvage is necessary for early development [PMID 19563437] and that uridine salvage plays a crucial role in photoassimilate allocation and partioning [PMID 21828290]. The deoxyribonucleosides enter through the cell membrane by facilitated diffusion via a low affinity, high capacity, non-concentrative nucleoside carrier protein with a wide specificity, possessed by almost all animal cells [PMID 3048401]. The next step in the salvage pathway is the phosphorylation of the nucleosides to monophosphates. Once phosphorylation occurs, the nucleotides are trapped intracellularly due to their negative charge. About This Pathway Deoxyribonucleoside kinases salvage deoxyribonucleosides by phosphorylating them at the 5' position. The key enzymes in the salvage of pyrimidine deoxyribonucleosides are thymidine kinase (EC 2.7.1.21) (which also phosphorylates deoxyuridine) and deoxycytidine kinase (EC 2.7.1.74). This salvage pathway is well characterized in bacteria [PMID 402352], mammals [PMID 7494863], and plants [PMID 22897443]. Mammalian cells contain both of these kinases. In humans deoxycytidine kinase is encoded by the DCK gene, while two isozymes, encoded by TK1 and TK2, catalyze thymidine kinase activity [PMID 6281270, 8380161]. Arabidopsis thaliana posseses two thymidine kinase genes (TK1a and TK1b), and a broad substrate range deoxynucleoside kinase encoded by a single DNK gene that can phosphorylate both 2'-deoxyuridine and 2'-deoxycytidine [PMID 22897443]. Most eubacteria also employ this salvage pathway. However, some organisms, including Escherichia coli and Salmonella enterica enterica serovar Typhi, lack the enzyme that phosphorylates deoxycytidine. The yeast Saccharomyces cerevisiae does not have any deoxyribonucleoside kinases, and thus does not possess this pathway. In addition to these two kinases, the pathway also shows how 2'-deoxycytidine can be salvaged for the synthesis of deoxythymidine nucleotides. This is enabled by deamination to 2'-deoxyuridine, followed by phosphorylation by thymidine kinase to form dUMP. The latter can be converted directly to dTMP by the action of thymidylate synthase (EC 2.1.1.45).
